A KEGG organism pathway
Organism: Thioclava electrotropha (Prokaryotes > Bacteria > Alphaproteobacteria > Thioclava)
Genes are placed on KEGG's reference pathway by orthology. The organism may not use every step.

[Reaction sequence 1 (genes listed for only part of it)]
1) L-Glutamate => 4-Aminobutanoate. Reaction R00261. No gene is listed for this step.
2) 4-Aminobutanoate <=> Succinate semialdehyde. 4-Aminobutanoate + 2-Oxoglutarate <=> Succinate semialdehyde + L-Glutamate (R01648, EC 2.6.1.19). Catalysed by 4-aminobutyrate aminotransferase: AKL02_016800. Alternatively: 4-Aminobutanoate + Pyruvate <=> Succinate semialdehyde + L-Alanine (R10178, EC 2.6.1.96). Catalysed by 4-aminobutyrate---pyruvate transaminase: AKL02_006070.
3) Succinate semialdehyde => Succinate. Succinate semialdehyde + NAD+ + H2O <=> Succinate + NADH + H+ (R00713, EC 1.2.1.16). Catalysed by succinate-semialdehyde dehydrogenase / glutarate-semialdehyde dehydrogenase: AKL02_001845, AKL02_009025, AKL02_016805, AKL02_019615. Alternatively: Succinate semialdehyde + NADP+ + H2O <=> Succinate + NADPH + H+ (R00714, EC 1.2.1.16, 1.2.1.79). Catalysed by succinate-semialdehyde dehydrogenase / glutarate-semialdehyde dehydrogenase: AKL02_001845, AKL02_009025, AKL02_016805, AKL02_019615.

[Further reactions]
* L-Glutamate <=> Ammonia + 2-Oxoglutarate. L-Glutamate + NADP+ + H2O <=> 2-Oxoglutarate + Ammonia + NADPH + H+ (R00248, EC 1.4.1.13, 1.4.1.4). Catalysed by glutamate dehydrogenase (NADP+): AKL02_004015; glutamate synthase (NADPH) large chain: gltB (AKL02_000075); glutamate synthase (NADPH) small chain: AKL02_000085.
* L-Glutamine + 2-Oxoglutarate => L-Glutamate. 2 L-Glutamate + NADP+ <=> L-Glutamine + 2-Oxoglutarate + NADPH + H+ (R00114, EC 1.4.1.13). Catalysed by glutamate synthase (NADPH) large chain: gltB; glutamate synthase (NADPH) small chain: AKL02_000085.
* L-Glutamate => L-Glutamine. ATP + L-Glutamate + Ammonia <=> ADP + Orthophosphate + L-Glutamine (R00253, EC 6.3.1.2). Catalysed by glutamine synthetase: AKL02_000205, AKL02_004235, AKL02_005755, glnA (AKL02_011720), AKL02_016200.
* L-Glutamine => Ammonia + L-Glutamate. L-Glutamine + H2O <=> L-Glutamate + Ammonia (R00256, EC 3.5.1.2, 6.3.5.5). Catalysed by carbamoyl-phosphate synthase large subunit: carB (AKL02_016065); carbamoyl-phosphate synthase small subunit: carA (AKL02_005185); phosphoribosylformylglycinamidine synthase subunit PurQ / glutaminase: purQ (AKL02_007615).
* L-Glutamine => Carbamoyl phosphate. 2 ATP + L-Glutamine + HCO3- + H2O <=> 2 ADP + Orthophosphate + L-Glutamate + Carbamoyl phosphate (R00575, EC 6.3.5.5). Catalysed by carbamoyl-phosphate synthase large subunit: carB; carbamoyl-phosphate synthase small subunit: carA.
* L-Glutamine => D-Glucosamine 6-phosphate. L-Glutamine + D-Fructose 6-phosphate <=> L-Glutamate + D-Glucosamine 6-phosphate (R00768, EC 2.6.1.16). Catalysed by glutamine---fructose-6-phosphate transaminase (isomerizing): glmS (AKL02_007115).
* L-Glutamine => 5-Phosphoribosylamine. 5-Phosphoribosylamine + Diphosphate + L-Glutamate <=> L-Glutamine + 5-Phospho-alpha-D-ribose 1-diphosphate + H2O (R01072, EC 2.4.2.14). Catalysed by amidophosphoribosyltransferase: AKL02_006185.
* (S)-1-Pyrroline-5-carboxylate <=> L-Glutamate. (S)-1-Pyrroline-5-carboxylate + NAD+ + 2 H2O <=> L-Glutamate + NADH + H+ (R00707, EC 1.2.1.88). Catalysed by RHH-type transcriptional regulator, proline utilization regulon repressor / proline dehydrogenase / delta 1-pyrroline-5-carboxylate dehydrogenase: putA (AKL02_011415).
* (S)-1-Pyrroline-5-carboxylate <=> L-Glutamate. (S)-1-Pyrroline-5-carboxylate + NADP+ + 2 H2O <=> L-Glutamate + NADPH + H+ (R00708, EC 1.2.1.88). Catalysed by RHH-type transcriptional regulator, proline utilization regulon repressor / proline dehydrogenase / delta 1-pyrroline-5-carboxylate dehydrogenase: putA.
* Pyruvate => L-Alanine. L-Alanine + NAD+ + H2O <=> Pyruvate + Ammonia + NADH + H+ (R00396, EC 1.4.1.1). Catalysed by alanine dehydrogenase: ald (AKL02_017450).
* L-Alanine => Pyruvate. L-Alanine + Glyoxylate <=> Pyruvate + Glycine (R00369, EC 2.6.1.44). Catalysed by alanine-glyoxylate transaminase / serine-glyoxylate transaminase / serine-pyruvate transaminase: AKL02_017520, AKL02_015700.
* L-Aspartate <=> Oxaloacetate. L-Aspartate + 2-Oxoglutarate <=> Oxaloacetate + L-Glutamate (R00355, EC 2.6.1.1). Catalysed by aspartate aminotransferase: AKL02_014435; aspartate aminotransferase: AKL02_001425.
* L-Aspartate => Oxaloacetate. L-Aspartate + H2O + Oxygen <=> Oxaloacetate + Ammonia + Hydrogen peroxide (R00357, EC 1.4.3.16). Catalysed by L-aspartate oxidase: AKL02_020300.
* L-Asparagine => L-Aspartate. L-Asparagine + H2O <=> L-Aspartate + Ammonia (R00485, EC 3.5.1.1). Catalysed by L-asparaginase: AKL02_018160.
* L-Aspartate <=> L-Asparagine. ATP + L-Aspartate + L-Glutamine + H2O <=> AMP + Diphosphate + L-Asparagine + L-Glutamate (R00578, EC 6.3.5.4). Catalysed by asparagine synthase (glutamine-hydrolysing): AKL02_015910.
* L-Aspartate => N6-(1,2-Dicarboxyethyl)-AMP. GTP + IMP + L-Aspartate <=> GDP + Orthophosphate + N6-(1,2-Dicarboxyethyl)-AMP (R01135, EC 6.3.4.4). Catalysed by adenylosuccinate synthase: AKL02_006100.
* N6-(1,2-Dicarboxyethyl)-AMP => Fumarate. N6-(1,2-Dicarboxyethyl)-AMP <=> Fumarate + AMP (R01083, EC 4.3.2.2). Catalysed by adenylosuccinate lyase: AKL02_007440.
* L-Aspartate => N-Carbamoyl-L-aspartate. Carbamoyl phosphate + L-Aspartate <=> Orthophosphate + N-Carbamoyl-L-aspartate (R01397, EC 2.1.3.2). Catalysed by aspartate carbamoyltransferase catalytic subunit: AKL02_002885.
* L-Aspartate => N-(L-Arginino)succinate. ATP + L-Citrulline + L-Aspartate <=> AMP + Diphosphate + N-(L-Arginino)succinate (R01954, EC 6.3.4.5). Catalysed by argininosuccinate synthase: AKL02_000495.
* N-(L-Arginino)succinate => Fumarate. N-(L-Arginino)succinate <=> Fumarate + L-Arginine (R01086, EC 4.3.2.1). Catalysed by argininosuccinate lyase: argH (AKL02_016975).

This pathway is Alanine, aspartate and glutamate metabolism - Thioclava electrotropha.
KEGG pathway tec00250
Class: Metabolism > Amino acid metabolism
